Cutin, suberine and wax biosynthesis - Micromonas pusilla
KEGG pathway mpp00073
Organism: Micromonas pusilla (Eukaryotes > Plants > Green algae > Mamiellophyceae)
The steps and any description are KEGG's general ones. This genome's genes are matched to them by orthology.
Class: Metabolism > Lipid metabolism

Reactions:
  Long-chain aldehyde => Alkane. Long-chain aldehyde <=> Alkane + CO (R09466, EC 4.1.99.5). Catalysed by aldehyde decarbonylase: MICPUCDRAFT_20451.
  Long-chain acyl-CoA <=> Wax ester (R09474, EC 2.3.1.20). Catalysed by diacylglycerol/phytol O-acyltransferase: MICPUCDRAFT_17329.
